Organism: Capsella rubella. Proteins placed by automatic annotation (unreviewed entries).

Sub-pathway: IMP from AMP
Step 1 of 1: AMP deaminase (EC 3.5.4.6). Genes: CARUB_v10024748mg (R0FZK3)
  AMP + H2O + H(+) = IMP + NH4(+) [RHEA:14777]

Sub-pathway: IMP from hypoxanthine
Step 1 of 1: hypoxanthine phosphoribosyltransferase (EC 2.4.2.8). Genes: CARUB_v10020950mg (R0IC16)
  IMP + diphosphate = hypoxanthine + 5-phospho-alpha-D-ribose 1-diphosphate [RHEA:17973]

Pathway: IMP biosynthesis via salvage pathway (purine metabolism) in Capsella rubella.
